Organism: Sphingomonas xinjiangensis. Proteins placed by automatic annotation (unreviewed entries).

Sub-pathway: L-leucine from 3-methyl-2-oxobutanoate
Step 1 of 4: 2-isopropylmalate synthase (EC 2.3.3.13). Genes: leuA (FHT02_001634, A0A840YQF2)
  3-methyl-2-oxobutanoate + acetyl-CoA + H2O = (2S)-2-isopropylmalate + CoA + H(+) [RHEA:21524]
Step 2 of 4: 3-isopropylmalate dehydratase (EC 4.2.1.33). Genes: leuD (FHT02_000796, A0A840Y9Q2), leuC (FHT02_000798, A0A840YKC9)
  (2R,3S)-3-isopropylmalate = (2S)-2-isopropylmalate [RHEA:32287]
Step 3 of 4: 3-isopropylmalate dehydrogenase (EC 1.1.1.85). Genes: leuB (FHT02_001373, A0A840YCX6)
  (2R,3S)-3-isopropylmalate + NAD(+) = 4-methyl-2-oxopentanoate + CO2 + NADH [RHEA:32271]
Step 4 of 4: branched-chain-amino-acid transaminase (EC 2.6.1.42). Genes: FHT02_002710 (A0A840YF67)
  L-leucine + 2-oxoglutarate = 4-methyl-2-oxopentanoate + L-glutamate [RHEA:18321]
  L-valine + 2-oxoglutarate = 3-methyl-2-oxobutanoate + L-glutamate [RHEA:24813]
  L-isoleucine + 2-oxoglutarate = (S)-3-methyl-2-oxopentanoate + L-glutamate [RHEA:24801]

Pathway: L-leucine biosynthesis (amino-acid biosynthesis) in Sphingomonas xinjiangensis.
